A KEGG organism pathway
Organism: Pedobacter steynii (Prokaryotes > Bacteria > Bacteroidota > Pedobacter)
The steps and any description are KEGG's general ones. This genome's genes are matched to them by orthology.

## Interactions and regulation (reference wiring, genes placed by orthology)
- Key: -> activation, -| inhibition, => induced expression, =| repressed expression, --- binding, -+- dissociation, ..> indirect effect, -/- lost interaction, ... state change.
- BFS30_23355 [moaD] --- BFS30_23350 [moeZR]/BFS30_19060 [moeZR]
- BFS30_23355 [moaD] -> BFS30_23345 [MOCS2B]
- BFS30_02450 [iscS]/BFS30_15985 [iscS]/BFS30_00950 [iscS] -> BFS30_23350 [moeZR]/BFS30_19060 [moeZR]

## Genes
- BFS30_02450: cysteine desulfurase [K04487; EC 2.8.1.7]
- BFS30_15985: cysteine desulfurase [K04487; EC 2.8.1.7]
- BFS30_00950: IscS subfamily cysteine desulfurase [K04487; EC 2.8.1.7]
- BFS30_23655: tRNA 2-thiouridine(34) synthase MnmA [K00566; EC 2.8.1.13]
- BFS30_23345: molybdopterin converting factor [K03635; EC 2.8.1.12]
- BFS30_23370: cyclic pyranopterin phosphate synthase MoaA [K03639; EC 4.1.99.22]
- BFS30_23355: molybdopterin synthase sulfur carrier subunit [K03636]
- BFS30_23350: molybdopterin biosynthesis protein [K21147; EC 2.7.7.80, 2.7.7.-, 2.8.1.11, 2.8.1.-]
- BFS30_19060: thiamine biosynthesis protein ThiF [K21147; EC 2.7.7.80, 2.7.7.-, 2.8.1.11, 2.8.1.-]
- BFS30_21895: bifunctional molybdenum cofactor biosynthesis protein MoaC/MoaB [K03637; EC 4.6.1.17]
- BFS30_23340: bifunctional molybdenum cofactor biosynthesis protein MoaC/MoaB [K03637; EC 4.6.1.17]
- BFS30_19095: thiamine biosynthesis protein ThiS [K03154]

Name of this pathway: Sulfur relay system - Pedobacter steynii
KEGG pathway psty04122
Class: Genetic Information Processing > Folding, sorting and degradation
